IMP biosynthesis via de novo pathway in Maledivibacter halophilus

Class: Purine metabolism. Proteins placed by automatic annotation (unreviewed entries).

Sub-pathway: IMP from 5-formamido-1-(5-phospho-D-ribosyl)imidazole-4-carboxamide
Step 1 of 1: IMP cyclohydrolase (EC 3.5.4.10); phosphoribosylaminoimidazolecarboxamide formyltransferase (EC 2.1.2.3). Genes: purH (SAMN02194393_01268, A0A1T5JRW2)
  IMP + H2O = 5-formamido-1-(5-phospho-D-ribosyl)imidazole-4-carboxamide [RHEA:18445]
  (6R)-10-formyltetrahydrofolate + 5-amino-1-(5-phospho-beta-D-ribosyl)imidazole-4-carboxamide = 5-formamido-1-(5-phospho-D-ribosyl)imidazole-4-carboxamide + (6S)-5,6,7,8-tetrahydrofolate [RHEA:22192]

Sub-pathway: N(1)-(5-phospho-D-ribosyl)glycinamide from 5-phospho-alpha-D-ribose 1-diphosphate
Step 1 of 2: amidophosphoribosyltransferase (EC 2.4.2.14). Genes: purF (SAMN02194393_01271, A0A1T5JRS3)
  5-phospho-beta-D-ribosylamine + L-glutamate + diphosphate = 5-phospho-alpha-D-ribose 1-diphosphate + L-glutamine + H2O [RHEA:14905]
Step 2 of 2: phosphoribosylamine--glycine ligase (EC 6.3.4.13). Genes: purD (SAMN02194393_01267, A0A1T5JRV3)
  5-phospho-beta-D-ribosylamine + glycine + ATP = N(1)-(5-phospho-beta-D-ribosyl)glycinamide + ADP + phosphate + H(+) [RHEA:17453]

Sub-pathway: N(2)-formyl-N(1)-(5-phospho-D-ribosyl)glycinamide from N(1)-(5-phospho-D-ribosyl)glycinamide (10-formyl THF route)
Step 1 of 1: phosphoribosylglycinamide formyltransferase 1 (EC 2.1.2.2). Genes: purN (SAMN02194393_01269, A0A1T5JRX1)
  N(1)-(5-phospho-beta-D-ribosyl)glycinamide + (6R)-10-formyltetrahydrofolate = N(2)-formyl-N(1)-(5-phospho-beta-D-ribosyl)glycinamide + (6S)-5,6,7,8-tetrahydrofolate + H(+) [RHEA:15053]

Sub-pathway: 5-amino-1-(5-phospho-D-ribosyl)imidazole from N(2)-formyl-N(1)-(5-phospho-D-ribosyl)glycinamide
Step 2 of 2: phosphoribosylformylglycinamidine cyclo-ligase (EC 6.3.3.1). Genes: purM (SAMN02194393_01270, A0A1T5JRK4)
  2-formamido-N(1)-(5-O-phospho-beta-D-ribosyl)acetamidine + ATP = 5-amino-1-(5-phospho-beta-D-ribosyl)imidazole + ADP + phosphate + H(+) [RHEA:23032]

Sub-pathway: 5-amino-1-(5-phospho-D-ribosyl)imidazole-4-carboxylate from 5-amino-1-(5-phospho-D-ribosyl)imidazole (N5-CAIR route)
Step 1 of 2: 5-(carboxyamino)imidazole ribonucleotide synthase (EC 6.3.4.18). Genes: purK (SAMN02194393_01274, A0A1T5JRV9)
  5-amino-1-(5-phospho-beta-D-ribosyl)imidazole + hydrogencarbonate + ATP = 5-carboxyamino-1-(5-phospho-D-ribosyl)imidazole + ADP + phosphate + 2 H(+) [RHEA:19317]
Step 2 of 2: 5-(carboxyamino)imidazole ribonucleotide mutase (EC 5.4.99.18). Genes: purE (SAMN02194393_01273, A0A1T5JRP3)
  5-carboxyamino-1-(5-phospho-D-ribosyl)imidazole + H(+) = 5-amino-1-(5-phospho-D-ribosyl)imidazole-4-carboxylate [RHEA:13193]

Sub-pathway: 5-amino-1-(5-phospho-D-ribosyl)imidazole-4-carboxamide from 5-amino-1-(5-phospho-D-ribosyl)imidazole-4-carboxylate
Step 1 of 2: phosphoribosylaminoimidazolesuccinocarboxamide synthase (EC 6.3.2.6). Genes: purC (SAMN02194393_01272, A0A1T5JRJ5)
  5-amino-1-(5-phospho-D-ribosyl)imidazole-4-carboxylate + L-aspartate + ATP = (2S)-2-[5-amino-1-(5-phospho-beta-D-ribosyl)imidazole-4-carboxamido]succinate + ADP + phosphate + 2 H(+) [RHEA:22628]
Step 2 of 2: adenylosuccinate lyase (EC 4.3.2.2). Genes: SAMN02194393_02793 (A0A1T5LD89)
  N(6)-(1,2-dicarboxyethyl)-AMP = fumarate + AMP [RHEA:16853]
  (2S)-2-[5-amino-1-(5-phospho-beta-D-ribosyl)imidazole-4-carboxamido]succinate = 5-amino-1-(5-phospho-beta-D-ribosyl)imidazole-4-carboxamide + fumarate [RHEA:23920]
